mmsyn_V5_bmb_sw_exnh3_08 (SystemsBioinformatics/ecmtool), a genome-scale metabolic model of synthetic bacterium JCVI-Syn3A: subsystems with one or two reactions
The model file names no subsystems; reactions are grouped by the subsystem or pathway that their identifiers have in BiGG, VMH, KEGG or MetaCyc, so a group may be only a fragment of its pathway.

Pyruvate metabolism
- Acetyl-CoA + Phosphate -> Acetyl phosphate + CoA in the cytosol. Phosphotransacetylase (EC 2.3.1.8), encoded by MMSYN1_0229.
- Acetyl phosphate + ADP -> Acetate + ATP in the cytosol. Acetate kinase (EC 2.7.2.1, 2.7.2.15), encoded by MMSYN1_0230.

Histidine metabolism
- ATP + D-ribose 5-phosphate -> AMP + H+ + 5-Phospho-alpha-D-ribose 1-diphosphate in the cytosol. Phosphoribosylpyrophosphate synthetase (EC 2.7.6.1), encoded by MMSYN1_0831.

Oxidative Phosphorylation
- H+ + NADPH + Oxidized thioredoxin -> NADP+ + Reduced thioredoxin in the cytosol. Thioredoxin reductase (NADPH) (EC 1.6.4.5, 1.8.1.9), encoded by MMSYN1_0819 and MMSYN1_0065.
- ATP [cytosol] + Calcium [extracellular space] + H2O [cytosol] -> ADP [cytosol] + Calcium [cytosol] + H+ [cytosol] + Phosphate [cytosol]. Calcium transport via ABC system (EC 3.6.3, 3.6.3.8), encoded by MMSYN1_0879.

Anaplerotic Reactions
- H2O + Diphosphate -> H+ + 2 Phosphate in the cytosol. Inorganic diphosphatase (EC 3.6.1.1), encoded by MMSYN1_0344.

Purine metabolism
- ATP + Deoxyadenosine -> ADP + DAMP + H+ in the cytosol. Deoxyadenosine kinase (EC 2.7.1.145, 2.7.1.74, 2.7.1.76), encoded by MMSYN1_0330 or MMSYN1_0382.

Pyrimidine metabolism
- DADP + H+ + Phosphoenolpyruvate -> DATP + Pyruvate in the cytosol. Pyruvate kinase(5) (EC 2.7.1.40), encoded by MMSYN1_0221.
- DCMP + H2O -> DUMP + NH3 in the cytosol. DCMP deaminase (EC 3.5.4.12), encoded by MMSYN1_0515.

Purine and Pyrimidine Biosynthesis
- ATP + L-Glutamine + H2O + UTP -> ADP + CTP + L-Glutamate + 2 H+ + Phosphate in the cytosol. CTP synthase (glutamine) (EC 6.3.4.2), encoded by MMSYN1_0129.

Vitamins and Cofactor Biosynthesis
- apoprotein (acyl carrier protein) + CoA -> Acyl carrier protein + H+ + Adenosine 3',5'-bisphosphate in the cytosol. Acyl Carrier Protein Synthase (EC 3, 3.6.1.-), encoded by MMSYN1_0513 and MMSYN1_0621.

Cysteine Metabolism
- H2O + Adenosine 3',5'-bisphosphate -> AMP + Phosphate in the cytosol. 3',5'-bisphosphate nucleotidase (EC 3.1.3.7, 3.1.3.97), encoded by MMSYN1_0139.

Cell Wall/Membrane/Envelope Metabolism
- 1-acyl-glycerol 3-phosphate + ACP-R -> Acyl carrier protein + phosphatidic acid in the cytosol. 1-acylglycerol-3-phosphate O-acyltransferase, encoded by MMSYN1_0512.

Galactose metabolism
- D-Glucose 1-phosphate + H+ + UTP -> Diphosphate + UDP-glucose in the cytosol. GALU, encoded by MMSYN1_0115.

Cell Envelope Biosynthesis
- UDP-galactose -> UDP-galactofuranose in the cytosol. UDPgalactopyranose mutase (EC 5.4.99.9), encoded by MMSYN1_0814.

Glutamate metabolism
- ATP + L-Glutamine + L-glutamyl-tRNA(Gln) + H2O -> ADP + L-Glutaminyl-tRNA(Gln) + L-Glutamate + H+ + Phosphate in the cytosol. Glutamyl-tRNA(Gln) amidotransferase (EC 6.3.5.7), encoded by MMSYN1_0687 and MMSYN1_0688 and MMSYN1_0689.

tRNA Metabolism
- ATP + L-Glutamate + TRNA(Gln) -> AMP + L-glutamyl-tRNA(Gln) + Diphosphate in the cytosol. Glutamyl-tRNA synthetase (Gln) (EC 6.1.1.24), encoded by MMSYN1_0126.

Folate Metabolism
- 5,10-methylenetetrahydrofolate tri-L-glutamate + NADP+ -> 5,10-methenyltetrahydrofolate tri-L-glutamate + NADPH in the cytosol. Methylenetetrahydrofolate dehydrogenase (NADP) (EC 1.5.1.5), encoded by MMSYN1_0684.
- 5-formyltetrahydrofolate tri-L-glutamate + ATP -> ADP + 5,10-methenyltetrahydrofolate tri-L-glutamate + Phosphate in the cytosol. 5 formethyltetrahydrofolate cyclo ligase (EC 6.3.3.2), encoded by MMSYN1_0443.

Glycine, serine, alanine, and threonine metabolism
- H2O + 5,10-methenyltetrahydrofolate tri-L-glutamate -> 5-formyltetrahydrofolate tri-L-glutamate + H+ in the cytosol. GHMT2, encoded by MMSYN1_0799.